Organism: Streptomyces jumonjinensis. Proteins placed by automatic annotation (unreviewed entries).

Member: molybdopterin molybdotransferase (EC 2.10.1.1). Genes: FF041_26935 (A0A646KN55), FF041_34160 (A0A646KRX1)
  adenylyl-molybdopterin + molybdate = Mo-molybdopterin + AMP + H(+) [RHEA:35047]
Member: GTP 3',8-cyclase (EC 4.1.99.22). Genes: moaA (FF041_15905, A0A646KKR1)
  GTP + AH2 + S-adenosyl-L-methionine = (8S)-3',8-cyclo-7,8-dihydroguanosine 5'-triphosphate + 5'-deoxyadenosine + L-methionine + A + H(+) [RHEA:49576]
Member: cyclic pyranopterin monophosphate synthase (EC 4.6.1.17). Genes: moaC (FF041_26940, A0A646KMX1)
  (8S)-3',8-cyclo-7,8-dihydroguanosine 5'-triphosphate = cyclic pyranopterin phosphate + diphosphate [RHEA:49580]
Other members. Genes: FF041_26945 (A0A646KN71)

Pathway: molybdopterin biosynthesis (cofactor biosynthesis) in Streptomyces jumonjinensis.
